DTTP biosynthesis in Natronincola ferrireducens

Class: Pyrimidine metabolism. Proteins placed by automatic annotation (unreviewed entries).

Member: thymidylate synthase (FAD) (EC 2.1.1.148). Genes: thyX (SAMN05660472_02904, A0A1G9INW4)
  dUMP + (6R)-5,10-methylene-5,6,7,8-tetrahydrofolate + NADPH + H(+) = dTMP + (6S)-5,6,7,8-tetrahydrofolate + NADP(+) [RHEA:29043]
